Tetrahydrofolate interconversion in Corynebacterium pollutisoli

Class: One-carbon metabolism. Proteins placed by automatic annotation (unreviewed entries).

Member: glycine hydroxymethyltransferase (EC 2.1.2.1). Genes: glyA (SAMN06295981_2213, A0A1X7K3R5)
  (6R)-5,10-methylene-5,6,7,8-tetrahydrofolate + glycine + H2O = (6S)-5,6,7,8-tetrahydrofolate + L-serine [RHEA:15481]
Member: methylenetetrahydrofolate reductase (NADH) (EC 1.5.1.54); methylenetetrahydrofolate reductase [NAD(P)H] (EC 1.5.1.20). Genes: SAMN06295981_0901 (A0A1X7IRQ7)
  (6S)-5-methyl-5,6,7,8-tetrahydrofolate + NAD(+) = (6R)-5,10-methylene-5,6,7,8-tetrahydrofolate + NADH + H(+) [RHEA:19821]
Member: formate--tetrahydrofolate ligase (EC 6.3.4.3). Genes: fhs (SAMN06295981_1842, A0A1X7JQG3)
  (6S)-5,6,7,8-tetrahydrofolate + formate + ATP = (6R)-10-formyltetrahydrofolate + ADP + phosphate [RHEA:20221]
Member: methylenetetrahydrofolate dehydrogenase (NADP(+)) (EC 1.5.1.5); methenyltetrahydrofolate cyclohydrolase (EC 3.5.4.9). Genes: folD (SAMN06295981_1385, A0A1X7JAZ4)
  (6R)-5,10-methylene-5,6,7,8-tetrahydrofolate + NADP(+) = (6R)-5,10-methenyltetrahydrofolate + NADPH [RHEA:22812]
  (6R)-5,10-methenyltetrahydrofolate + H2O = (6R)-10-formyltetrahydrofolate + H(+) [RHEA:23700]
